Phosphonate and phosphinate metabolism - Alcaligenes aquatilis
KEGG pathway aaqu00440
Organism: Alcaligenes aquatilis (Prokaryotes > Bacteria > Betaproteobacteria > Alcaligenes)
Genes are placed on KEGG's reference pathway by orthology. The organism may not use every step.
Only part of this genome's gene assignments is listed here.
Class: Metabolism > Metabolism of other amino acids

## Reactions
- Phosphoenolpyruvate <=> 3-Phosphonopyruvate (R00661, EC 5.4.2.9). Catalysed by phosphoenolpyruvate phosphomutase: D3M96_00180.
- Phosphonoacetaldehyde => Acetaldehyde. Phosphonoacetaldehyde + H2O <=> Acetaldehyde + Orthophosphate (R00747, EC 3.11.1.1). Catalysed by phosphonoacetaldehyde hydrolase: D3M96_12215, D3M96_18695.
- Phosphonoacetate => Acetate. Phosphonoacetate + H2O <=> Acetate + Orthophosphate (R00318, EC 3.11.1.2). Catalysed by phosphonoacetate hydrolase: phnA (D3M96_18740).
- N-Monomethyl-2-aminoethylphosphonate => Phosphonoacetaldehyde. N-Monomethyl-2-aminoethylphosphonate + Oxygen + H2O <=> Phosphonoacetaldehyde + Methylamine + Hydrogen peroxide (R13384, EC 1.5.3.27). Catalysed by 2-(methylaminoethyl)phosphonate oxidase: D3M96_12225.
- 2-Aminoethylphosphonate => Phosphonoacetaldehyde. 2-Aminoethylphosphonate + Oxygen + H2O <=> Phosphonoacetaldehyde + Ammonia + Hydrogen peroxide (R13389, EC 1.5.3.27). Catalysed by 2-(methylaminoethyl)phosphonate oxidase: D3M96_12225.
